EMBL GEMs Lacinutrix venerupis DOK2 8: Methylglyoxal Metabolism
Organism: Lacinutrix venerupis DOK2 8
3 reactions and 2 genes.
The model file names no subsystems; reactions are grouped by the subsystem or pathway that their identifiers have in BiGG, VMH, KEGG or MetaCyc, so a group may be only a fragment of its pathway.

1. Hydroxyacylglutathione hydrolase (GLYOX), EC 3.1.2.6
   H2O + (R)-S-Lactoylglutathione → Reduced glutathione + H+ + D-Lactate  (cytosol)
   Genes: WP_076733035.1

2. Methylglyoxal synthase (MGSA), EC 4.2.3.3
   Dihydroxyacetone phosphate → Methylglyoxal + Phosphate  (cytosol)
   Genes: none (spontaneous)

3. Aldose reductase (methylglyoxal) (ALR2), EC 1.1.1.-
   H+ + Methylglyoxal + NADPH → Acetol + NADP+  (cytosol)
   Genes: WP_076731686.1